# RNA processing > pre-mRNA splicing > U2-type-intron-specific major spliceosome > U2 small nuclear ribonucleoprotein particle (snRNP) > splicing factor 3A complex > component SF3A1

Organism: Triticum dicoccoides
Source: MapMan bin assignment (PLAZA 5.0)

Genes assigned to this bin (4):
- TRIDC3BG081790
- LOC119275798 (probable splicing factor 3A subunit 1)
- LOC119279512 (probable splicing factor 3A subunit 1)
- TRIDC3AG071520

Identifier: 16.2.1.2.3.1
Parent bin: RNA processing > pre-mRNA splicing > U2-type-intron-specific major spliceosome > U2 small nuclear ribonucleoprotein particle (snRNP) > splicing factor 3A complex
